# Homologous recombination - Micromonospora halotolerans
KEGG pathway mhaw03440
Organism: Micromonospora halotolerans (Prokaryotes > Bacteria > Actinomycetota > Micromonospora)
Genes are placed on KEGG's reference pathway by orthology. The organism may not use every step.
Class: Genetic Information Processing > Replication and repair

Genes
  RMN56_11860: single-stranded DNA-binding protein [K03111]
  ssb (RMN56_17830): single-stranded DNA-binding protein [K03111]
  recF (RMN56_11670): DNA replication/repair protein RecF [K03629]
  recO (RMN56_18565): DNA repair protein RecO [K03584]
  recR (RMN56_12885): recombination mediator RecR [K06187]
  recA (RMN56_03695): recombinase RecA [K03553]
  polA (RMN56_21420): DNA polymerase I [K02335; EC 2.7.7.7]
  ruvA (RMN56_00590): Holliday junction branch migration protein RuvA [K03550]
  ruvB (RMN56_00585): Holliday junction branch migration DNA helicase RuvB [K03551; EC 5.6.2.4]
  ruvC (RMN56_00595): crossover junction endodeoxyribonuclease RuvC [K01159; EC 3.1.21.10]
  recG (RMN56_04695): ATP-dependent DNA helicase RecG [K03655; EC 5.6.2.4]
  dnaE (RMN56_00705): DNA polymerase III subunit alpha [K02337; EC 2.7.7.7]
  dnaN (RMN56_11680): DNA polymerase III subunit beta [K02338; EC 2.7.7.7]
  RMN56_12875: DNA polymerase III subunit gamma and tau [K02343; EC 2.7.7.7]
  RMN56_18420: DNA polymerase III subunit delta [K02340; EC 2.7.7.7]
  RMN56_09425: DNA polymerase III subunit delta' [K02341; EC 2.7.7.7]
  RMN56_20330: DEDD exonuclease domain-containing protein [K02342; EC 2.7.7.7]
  RMN56_00305: primosomal protein N' [K04066; EC 5.6.2.4]
